Quinolate metabolism in Nannospalax galili

Class: Secondary metabolite metabolism. Proteins placed by automatic annotation (unreviewed entries).

Member: aminocarboxymuconate-semialdehyde decarboxylase (EC 4.1.1.45). Genes: Acmsd (A0A8C6W7R1)
  (2Z,4Z)-2-amino-3-carboxymuconate 6-semialdehyde + H(+) = 2-aminomuconate 6-semialdehyde + CO2 [RHEA:16557]
